TRNA-queuosine biosynthesis in Sandarakinorhabdus fusca

Class: tRNA modification. Proteins placed by automatic annotation (unreviewed entries).

Member: preQ1 synthase (EC 1.7.1.13). Genes: queF (F3168_00280, A0A7C9KV66)
  7-aminomethyl-7-carbaguanine + 2 NADP(+) = 7-cyano-7-carbaguanine + 2 NADPH + 3 H(+) [RHEA:13409]
Member: tRNA-guanosine(34) preQ1 transglycosylase (EC 2.4.2.29). Genes: tgt (F3168_14775, A0A7C9GRM7)
  7-aminomethyl-7-carbaguanine + guanosine(34) in tRNA = 7-aminomethyl-7-carbaguanosine(34) in tRNA + guanine [RHEA:24104]
Member: S-adenosylmethionine:tRNA ribosyltransferase-isomerase (EC 2.4.99.17). Genes: queA (F3168_09875, A0A7C9GVU5)
  7-aminomethyl-7-carbaguanosine(34) in tRNA + S-adenosyl-L-methionine = epoxyqueuosine(34) in tRNA + adenine + L-methionine + 2 H(+) [RHEA:32155]
Member: epoxyqueuosine reductase (EC 1.17.99.6). Genes: queG (F3168_14360, A0A7C9GZ84)
  epoxyqueuosine(34) in tRNA + AH2 = queuosine(34) in tRNA + A + H2O [RHEA:32159]
